XMP biosynthesis via salvage pathway in Ditibartonella apihabitans

Class: Purine metabolism. Proteins placed by automatic annotation (unreviewed entries).

Sub-pathway: XMP from xanthine
Step 1 of 1: xanthine phosphoribosyltransferase (EC 2.4.2.22); hypoxanthine phosphoribosyltransferase (EC 2.4.2.8). Genes: gpt (BBC0178_011630, A0A1U9MAU6)
  XMP + diphosphate = xanthine + 5-phospho-alpha-D-ribose 1-diphosphate [RHEA:10800]
  IMP + diphosphate = hypoxanthine + 5-phospho-alpha-D-ribose 1-diphosphate [RHEA:17973]
  GMP + diphosphate = guanine + 5-phospho-alpha-D-ribose 1-diphosphate [RHEA:25424]
